One subsystem of EMBL GEMs Pilibacter termitis ATCC BAA 1030, a genome-scale metabolic model of Pilibacter termitis ATCC BAA 1030: 4 reactions and 4 genes.
The model file names no subsystems; reactions are grouped by the subsystem or pathway that their identifiers have in BiGG, VMH, KEGG or MetaCyc, so a group may be only a fragment of its pathway.

1. Adenylate kinase (Inorganic triphosphate), EC 2.7.4.3
   AMP + Inorganic triphosphate ⇌ ADP + Diphosphate  (cytosol)
   Genes: WP_078807748.1

2. CMP deaminase, EC 3.5.4.12
   CMP + H+ + H2O → Ammonium + UMP  (cytosol)
   Genes: WP_078807850.1

3. CTP synthase  NH3, EC 6.3.4.2
   ATP + Ammonium + UTP → ADP + CTP + 2 H+ + Phosphate  (cytosol)
   Genes: WP_078807840.1

4. 5-Methylcytosine aminohydrolase, EC 3.5.4.1
   H+ + H2O + 5-Methylcytosine ⇌ Ammonium + Thymine  (cytosol)
   Genes: WP_078808095.1

Genes: WP_078807748.1, WP_078807850.1, WP_078807840.1, WP_078808095.1

Subsystem: Nucleotide Metabolism